One subsystem of 357240.5 (emmamglass/ProbioticsAndWomensHealth), a genome-scale metabolic model of Franconibacter helveticus: 8 reactions and 3 genes.
The model file names no subsystems; reactions are grouped by the subsystem or pathway that their identifiers have in BiGG, VMH, KEGG or MetaCyc, so a group may be only a fragment of its pathway.
Gene identifiers with a prefix, such as palh:B1H58_04580, appear to be sequence matches in KEGG and can belong to other species.

1. Zeaxanthin Glucosyltransferase, EC 2.4.1.276
   Zeaxanthin + 2 UDP-glucose <-> Zeaxanthin diglucoside + 2 UDP  (cytosol)
   Genes: palh:B1H58_04580

2. Prephytoene-Diphosphate Synthase, EC 2.5.1.32, 2.5.1.99
   2 Geranylgeranyl diphosphate -> PPi + H+ + Prephytoene diphosphate  (cytosol)
   Genes: ege:EM595_0217

3. Prephytoene-Diphosphate Synthase, EC 2.5.1.32
   Prephytoene diphosphate <-> 15-cis-Phytoene + PPi + H+  (cytosol)
   Genes: ege:EM595_0217

4. PSase, EC 2.5.1.32
   Prephytoene diphosphate <-> Phytoene + PPi + H+  (cytosol)
   Genes: ege:EM595_0217

5. RXN1F-148, EC 5.5.1.-, 5.5.1.19
   delta-Carotene -> alpha-Carotene  (cytosol)
   Genes: pcd:C2E16_03190

6. Lycopene Beta-Cyclase, EC 5.5.1.19
   Lycopene -> gamma-Carotene  (cytosol)
   Genes: pcd:C2E16_03190

7. RXN-8038, EC 5.5.1.-, 5.5.1.19
   Neurosporene -> beta-Zeacarotene  (cytosol)
   Genes: pcd:C2E16_03190

8. Carotenoid Beta-End Group Lyase (Decyclizing), EC 5.5.1.19
   beta-Zeacarotene -> 7,8-Dihydro-beta-carotene  (cytosol)
   Genes: pcd:C2E16_03190

Genes: palh:B1H58_04580, ege:EM595_0217, pcd:C2E16_03190

Subsystem: Carotenoid biosynthesis